A KEGG organism pathway
Organism: Mycolicibacterium chitae (Prokaryotes > Bacteria > Actinomycetota > Mycolicibacterium)
Genes are placed on KEGG's reference pathway by orthology. The organism may not use every step.

Genes:
  ppiA (MCHIJ_15300): peptidyl-prolyl cis-trans isomerase A [K03767; EC 5.2.1.8]

The pathway described above: Viral life cycle - HIV-1 - Mycolicibacterium chitae
KEGG pathway mcht03250
Class: Genetic Information Processing > Information processing in viruses
